Disease: Progressive Familial Intrahepatic Cholestasis 12
Species: Mus musculus
Database: Rat Genome Database disease ontology annotations
Description: A disease characterized by neonatal-onset jaundice and conjugated hyperbilirubinemia, associated with intense pruritus. Caused by homozygous or compound heterozygous mutation in the VPS33B gene on chromosome 15q26.
Identifier: DOID:9001910
Synonyms: CHOLESTASIS, ISOLATED LOW-GGT; PFIC12
Parent terms: is a progressive familial intrahepatic cholestasis
Evidence codes: ISO sequence orthology

Genes annotated directly (1):
- Vps33b (vacuolar protein sorting 33B): ISO from OMIM; ISO from ClinVar PMID:15052268
